Glyoxylate cycle in Nocardioides glacieisoli

Class: Carbohydrate metabolism. Proteins placed by automatic annotation (unreviewed entries).

Sub-pathway: (S)-malate from isocitrate
Step 2 of 2: malate synthase (EC 2.3.3.9). Genes: aceB (EUA06_08250, A0A4Q2RV11)
  glyoxylate + acetyl-CoA + H2O = (S)-malate + CoA + H(+) [RHEA:18181]
